A KEGG organism pathway
Organism: Mycoplasma suis Illinois (Prokaryotes > Bacteria > Mycoplasmatota > Mycoplasma)
The steps and any description are KEGG's general ones. This genome's genes are matched to them by orthology.
Only part of this genome's gene assignments is listed here.

Reaction sequence 1 (genes listed for only part of it):
Step 1: UMP <=> UDP. ATP + UMP <=> ADP + UDP (R00158, EC 2.7.4.22). Catalysed by uridylate kinase: pyrH (MSU_0503).
Step 2: UDP <=> UTP. Reaction R00156.
Step 3: UTP => CTP. ATP + UTP + Ammonia <=> ADP + Orthophosphate + CTP (R00571, EC 6.3.4.2). Catalysed by CTP synthase: pyrG (MSU_0362). Alternatively: ATP + UTP + L-Glutamine + H2O <=> ADP + Orthophosphate + CTP + L-Glutamate (R00573, EC 6.3.4.2). Catalysed by CTP synthase: pyrG.
Step 4: CTP <=> CDP. Reaction R00570.

Further reactions:
  UDP => dUDP. dUDP + Thioredoxin disulfide + H2O <=> Thioredoxin + UDP (R02018, EC 1.17.4.1). Catalysed by ribonucleoside-diphosphate reductase alpha chain: nrdA (MSU_0309); ribonucleoside-diphosphate reductase beta chain: nrdF (MSU_0311).
  dTMP => dTDP. ATP + dTMP <=> ADP + dTDP (R02094, EC 2.7.4.9). Catalysed by dTMP kinase: tmk (MSU_0829).
  Uracil => UMP. UMP + Diphosphate <=> Uracil + 5-Phospho-alpha-D-ribose 1-diphosphate (R00966, EC 2.4.2.9). Catalysed by uracil phosphoribosyltransferase: upp (MSU_0875).
  dUMP => dUDP. ATP + dUMP <=> ADP + dUDP (R02098, EC 2.7.4.9). Catalysed by dTMP kinase: tmk.
  Deoxyuridine => dUMP. ATP + Deoxyuridine <=> ADP + dUMP (R02099, EC 2.7.1.21). Catalysed by thymidine kinase: tdk (MSU_0066).
  Thymidine => dTMP. ATP + Thymidine <=> ADP + dTMP (R01567, EC 2.7.1.21). Catalysed by thymidine kinase: tdk.
  CDP => dCDP. dCDP + Thioredoxin disulfide + H2O <=> Thioredoxin + CDP (R02024, EC 1.17.4.1). Catalysed by ribonucleoside-diphosphate reductase alpha chain: nrdA; ribonucleoside-diphosphate reductase beta chain: nrdF.
  2',3'-Cyclic UMP => 3'-UMP. 2',3'-Cyclic UMP + H2O <=> 3'-UMP (R03538, EC 3.1.4.16). Catalysed by 2',3'-cyclic-nucleotide 2'-phosphodiesterase: ymdB (MSU_0867).
  2',3'-Cyclic CMP => 3'-CMP. 2',3'-Cyclic CMP + H2O <=> 3'-CMP (R03929, EC 3.1.4.16). Catalysed by 2',3'-cyclic-nucleotide 2'-phosphodiesterase: ymdB.

This pathway is Pyrimidine metabolism - Mycoplasma suis Illinois.
KEGG pathway mss00240
Class: Metabolism > Nucleotide metabolism
